Xylan degradation in Micromonospora craniellae

Class: Glycan degradation. Proteins placed by automatic annotation (unreviewed entries).

Other members. Genes: D0Q02_05775 (A0A372G406)
